Lactose degradation in Staphylococcus rostri

Class: Carbohydrate metabolism. Proteins placed by automatic annotation (unreviewed entries).

Sub-pathway: D-galactose 6-phosphate and beta-D-glucose from lactose 6-phosphate
Step 1 of 1: 6-phospho-beta-galactosidase (EC 3.2.1.85). Genes: lacG (CD122_10740, A0A2K3YGN9)
  a 6-phospho-beta-D-galactoside + H2O = D-galactose 6-phosphate + an alcohol [RHEA:24568]
